Organism: Opisthocomus hoazin. Proteins placed by automatic annotation (unreviewed entries).

Sub-pathway: succinyl-CoA from propanoyl-CoA
Step 1 of 3: propionyl-CoA carboxylase (EC 6.4.1.3). Genes: N306_03101 (A0A091W2A8)
  propanoyl-CoA + hydrogencarbonate + ATP = (S)-methylmalonyl-CoA + ADP + phosphate + H(+) [RHEA:23720]
  butanoyl-CoA + hydrogencarbonate + ATP = (2S)-ethylmalonyl-CoA + ADP + phosphate + H(+) [RHEA:59520]

Pathway: propanoyl-CoA degradation (metabolic intermediate metabolism) in Opisthocomus hoazin.
